# O-Antigen nucleotide sugar biosynthesis - Capnocytophaga gingivalis
KEGG pathway cgh00541
Organism: Capnocytophaga gingivalis (Prokaryotes > Bacteria > Bacteroidota > Capnocytophaga)
The steps and any description are KEGG's general ones. This genome's genes are matched to them by orthology.
Class: Metabolism > Glycan biosynthesis and metabolism

[dTDP-L-Rha biosynthesis, Glc-1P => dTDP-L-Rha (module M00793, complete in this genome)]
1) D-Glucose 1-phosphate => dTDP-glucose. dTTP + D-Glucose 1-phosphate <=> Diphosphate + dTDP-glucose (R02328, EC 2.7.7.24). Catalysed by glucose-1-phosphate thymidylyltransferase: rfbA (CGC50_03590).
2) dTDP-glucose => dTDP-4-oxo-6-deoxy-D-glucose. dTDP-glucose <=> dTDP-4-oxo-6-deoxy-D-glucose + H2O (R06513, EC 4.2.1.46). Catalysed by dTDP-glucose 4,6-dehydratase: rfbB (CGC50_03605).
3) dTDP-4-oxo-6-deoxy-D-glucose <=> dTDP-4-dehydro-beta-L-rhamnose (R06514, EC 5.1.3.13). Catalysed by dTDP-4-dehydrorhamnose 3,5-epimerase: rfbC (CGC50_03595).
4) dTDP-4-dehydro-beta-L-rhamnose => dTDP-L-rhamnose. dTDP-L-rhamnose + NADP+ <=> dTDP-4-dehydro-beta-L-rhamnose + NADPH + H+ (R02777, EC 1.1.1.133). Catalysed by dTDP-4-dehydrorhamnose reductase: rfbD (CGC50_03600).

[GDP-L-Fuc biosynthesis, GDP-Man => GDP-L-Fuc (module M01016, complete in this genome)]
1) GDP-mannose => GDP-4-dehydro-6-deoxy-D-mannose. GDP-mannose <=> GDP-4-dehydro-6-deoxy-D-mannose + H2O (R00888, EC 4.2.1.47). Catalysed by GDPmannose 4,6-dehydratase: gmd (CGC50_01630).
2) GDP-4-dehydro-6-deoxy-D-mannose => GDP-L-fucose. GDP-L-fucose + NADP+ <=> GDP-4-dehydro-6-deoxy-D-mannose + NADPH + H+ (R05692, EC 1.1.1.271). Catalysed by GDP-L-fucose synthase: CGC50_01645.

[UDP-GalNAcA biosynthesis, UDP-GlcNAc => UDP-GalNAcA (module M01036, partly present)]
1) UDP-N-acetyl-alpha-D-glucosamine => UDP-N-acetyl-2-amino-2-deoxy-D-glucuronate. UDP-N-acetyl-alpha-D-glucosamine + 2 NAD+ + H2O <=> UDP-N-acetyl-2-amino-2-deoxy-D-glucuronate + 2 NADH + 2 H+ (R00421, EC 1.1.1.136). Catalysed by UDP-N-acetyl-D-glucosamine/UDP-N-acetyl-D-galactosamine dehydrogenase: CGC50_03210.
2) UDP-N-acetyl-2-amino-2-deoxy-D-glucuronate <=> UDP-N-acetyl-D-galactosaminuronic acid. Reaction R08706. No gene is listed for this step.
3) From the substrate of step 1: UDP-N-acetyl-alpha-D-glucosamine => UDP-N-acetyl-D-galactosamine. Reaction R00418. No gene is listed for this step.
4) UDP-N-acetyl-D-galactosamine => UDP-N-acetyl-D-galactosaminuronic acid. UDP-N-acetyl-D-galactosamine + 2 NAD+ + H2O <=> UDP-N-acetyl-D-galactosaminuronic acid + 2 NADH + 2 H+ (R06894, EC 1.1.1.-). Catalysed by UDP-N-acetyl-D-glucosamine/UDP-N-acetyl-D-galactosamine dehydrogenase: CGC50_03210.

[Further reactions]
* UDP-glucose => UDP-glucuronate. UDP-glucose + H2O + 2 NAD+ <=> UDP-glucuronate + 2 NADH + 2 H+ (R00286, EC 1.1.1.22). Catalysed by UDPglucose 6-dehydrogenase: CGC50_01580.
* UDP-2-acetamido-2-deoxy-alpha-D-ribo-hex-3-uluronate => UDP-2-acetamido-3-amino-2,3-dideoxy-alpha-D-glucuronate. UDP-2-acetamido-2-deoxy-alpha-D-ribo-hex-3-uluronate + L-Glutamate <=> UDP-2-acetamido-3-amino-2,3-dideoxy-alpha-D-glucuronate + 2-Oxoglutarate (R10141, EC 2.6.1.98). Catalysed by UDP-2-acetamido-2-deoxy-ribo-hexuluronate aminotransferase: CGC50_04085.
* UDP-N-acetyl-alpha-D-glucosamine <=> UDP-N-acetyl-D-mannosamine (R00420, EC 5.1.3.14). Catalysed by UDP-N-acetylglucosamine 2-epimerase (non-hydrolysing): CGC50_01605.
* D-Mannose 1-phosphate <=> GDP-mannose. GTP + D-Mannose 1-phosphate <=> Diphosphate + GDP-mannose (R00885, EC 2.7.7.13). Catalysed by mannose-1-phosphate guanylyltransferase: CGC50_02190.

[Other genes on the map]
* galE (CGC50_13450): UDP-glucose 4-epimerase GalE [K01784; EC 5.1.3.2]
* CGC50_01585: ADP-L-glycero-D-manno-heptose-6-epimerase [K01784; EC 5.1.3.2]
* glf (CGC50_01590): UDP-galactopyranose mutase [K01854; EC 5.4.99.9]
* CGC50_12745: mannose-6-phosphate isomerase [K01809; EC 5.3.1.8]
* glmM (CGC50_00105): phosphoglucosamine mutase [K01840; EC 5.4.2.8]

[Modules complete in this genome]
* CMP-KDO biosynthesis, ribulose-5P => CMP-KDO (M00063)
* dTDP-L-Rha biosynthesis, Glc-1P => dTDP-L-Rha (M00793)
* GDP-L-Fuc biosynthesis, GDP-Man => GDP-L-Fuc (M01016)
